Primary bile acid biosynthesis in Mycobacterium attenuatum
Subsystem of 2341084.3 (emmamglass/ProbioticsAndWomensHealth), a genome-scale metabolic model of Mycobacterium attenuatum. It holds 5 reactions and 7 genes.
The model file names no subsystems; reactions are grouped by the subsystem or pathway that their identifiers have in BiGG, VMH, KEGG or MetaCyc, so a group may be only a fragment of its pathway.
Gene identifiers with a prefix, such as thu:AC731_008135, appear to be sequence matches in KEGG and can belong to other species.

reaction | equation | compartment | EC | gene rule | PMID
rxn14274_c: 3alpha,7alpha-dihydroxy-5beta-cholestanoyl-CoA 25-epimerase | (25R)-3alpha,7alpha-Dihydroxy-5beta-cholestanoyl-CoA <=> (25S)-3alpha,7alpha-Dihydroxy-5beta-cholestanoyl-CoA | cytosol | 5.1.99.4 | thu:AC731_008135 or rmg:Rhom172_0675 or lbf:LBF_2808 or mkn:MKAN_07450 or psuu:Psuf_000870 or mkn:MKAN_09655 | -
rxn14311_c: 3alpha,7alpha,12alpha-trihydroxy-5beta-cholestan-26-oyl-CoA25-epimerase | (25R)-3alpha,7alpha,12alpha-Trihydroxy-5beta-cholestan-26-oyl-CoA <=> (25S)-3alpha,7alpha,12alpha-Trihydroxy-5beta-cholestan-26-oyl-CoA | cytosol | 5.1.99.4 | thu:AC731_008135 or rmg:Rhom172_0675 or lbf:LBF_2808 or mkn:MKAN_07450 or psuu:Psuf_000870 or mkn:MKAN_09655 | -
rxn03286_c: 3Alpha,7Alpha,24-Trihydroxy-5Beta-Cholestanoyl-Coa Hydro-Lyase [3Alpha,7Alpha-Dihydroxy-5Beta-Cholest-24-Enoyl-Coa-Forming] | H2O + 3alpha,7alpha-Dihydroxy-5beta-cholest-24-enoyl-CoA <=> 3alpha,7alpha,24-Trihydroxy-5beta-cholestanoyl-CoA | cytosol | 4.2.1.107 | pcay:FRD00_09620 | -
rxn15496_c: (24R,25R)-3alpha,7alpha,12alpha,24-tetrahydroxy-5beta-cholestanoyl-CoA hydro-lyase | (24R,25R)-3alpha,7alpha,12alpha,24-Tetrahydroxy-5beta-cholestan-26- oyl-CoA <=> H2O + 3alpha,7alpha,12alpha-Trihydroxy-5beta-cholest-24-enoyl-CoA | cytosol | 4.2.1.107 | pcay:FRD00_09620 | -
rxn15495_c: 3alpha,7alpha,12alpha,24-tetrahydroxy-5beta-cholestanoyl-CoA:NAD+ oxidoreductase | NAD + (24R,25R)-3alpha,7alpha,12alpha,24-Tetrahydroxy-5beta-cholestan-26- oyl-CoA <=> 3alpha,7alpha,12alpha-Trihydroxy-5beta-24-oxocholestanoyl-CoA + NADH + H+ | cytosol | 1.1.1.35 | pcay:FRD00_09620 | -

Genes: thu:AC731_008135, rmg:Rhom172_0675, lbf:LBF_2808, mkn:MKAN_07450, psuu:Psuf_000870, mkn:MKAN_09655, pcay:FRD00_09620